Organism: Leptotrichia buccalis C-1013-b. Proteins placed by automatic annotation (unreviewed entries).

Sub-pathway: L-histidine from 5-phospho-alpha-D-ribose 1-diphosphate
Step 1 of 9: ATP phosphoribosyltransferase (EC 2.4.2.17). Genes: hisG (Lebu_1239, C7NAE8)
  1-(5-phospho-beta-D-ribosyl)-ATP + diphosphate = 5-phospho-alpha-D-ribose 1-diphosphate + ATP [RHEA:18473]
Step 3 of 9: phosphoribosyl-AMP cyclohydrolase (EC 3.5.4.19); phosphoribosyl-ATP diphosphatase (EC 3.6.1.31). Genes: hisI (Lebu_1219, C7NAC9)
  1-(5-phospho-beta-D-ribosyl)-5'-AMP + H2O = 1-(5-phospho-beta-D-ribosyl)-5-[(5-phospho-beta-D-ribosylamino)methylideneamino]imidazole-4-carboxamide [RHEA:20049]
  1-(5-phospho-beta-D-ribosyl)-ATP + H2O = 1-(5-phospho-beta-D-ribosyl)-5'-AMP + diphosphate + H(+) [RHEA:22828]
Step 4 of 9: 1-(5-phosphoribosyl)-5-[(5-phosphoribosylamino)methylideneamino]imidazole-4-carboxamide isomerase (EC 5.3.1.16). Genes: hisA (Lebu_1225, C7NAD5)
  1-(5-phospho-beta-D-ribosyl)-5-[(5-phospho-beta-D-ribosylamino)methylideneamino]imidazole-4-carboxamide = 5-[(5-phospho-1-deoxy-D-ribulos-1-ylimino)methylamino]-1-(5-phospho-beta-D-ribosyl)imidazole-4-carboxamide [RHEA:15469]
Step 5 of 9: imidazole glycerol-phosphate synthase (EC 4.3.2.10). Genes: hisF (Lebu_1224, C7NAD4)
  5-[(5-phospho-1-deoxy-D-ribulos-1-ylimino)methylamino]-1-(5-phospho-beta-D-ribosyl)imidazole-4-carboxamide + L-glutamine = D-erythro-1-(imidazol-4-yl)glycerol 3-phosphate + 5-amino-1-(5-phospho-beta-D-ribosyl)imidazole-4-carboxamide + L-glutamate + H(+) [RHEA:24793]
Step 5 of 9: imidazole glycerol-phosphate synthase (EC 4.3.2.10); glutaminase (EC 3.5.1.2). Genes: hisH (Lebu_1228, C7NAD8)
  5-[(5-phospho-1-deoxy-D-ribulos-1-ylimino)methylamino]-1-(5-phospho-beta-D-ribosyl)imidazole-4-carboxamide + L-glutamine = D-erythro-1-(imidazol-4-yl)glycerol 3-phosphate + 5-amino-1-(5-phospho-beta-D-ribosyl)imidazole-4-carboxamide + L-glutamate + H(+) [RHEA:24793]
  L-glutamine + H2O = L-glutamate + NH4(+) [RHEA:15889]
Step 6 of 9: imidazoleglycerol-phosphate dehydratase (EC 4.2.1.19). Genes: hisB (Lebu_1232, C7NAE1)
  D-erythro-1-(imidazol-4-yl)glycerol 3-phosphate = 3-(imidazol-4-yl)-2-oxopropyl phosphate + H2O [RHEA:11040]
Step 7 of 9: histidinol-phosphate transaminase (EC 2.6.1.9). Genes: hisC (Lebu_1235, C7NAE4)
  L-histidinol phosphate + 2-oxoglutarate = 3-(imidazol-4-yl)-2-oxopropyl phosphate + L-glutamate [RHEA:23744]
Step 8 of 9: histidinol-phosphatase (EC 3.1.3.15). Genes: Lebu_0869 (C7N9E6), Lebu_1217 (C7NAC7), Lebu_1634 (C7NBH5)
  L-histidinol phosphate + H2O = L-histidinol + phosphate [RHEA:14465]
Step 9 of 9: histidinol dehydrogenase (EC 1.1.1.23). Genes: hisD (Lebu_1238, C7NAE7)
  L-histidinol + 2 NAD(+) + H2O = L-histidine + 2 NADH + 3 H(+) [RHEA:20641]

Pathway: L-histidine biosynthesis (amino-acid biosynthesis) in Leptotrichia buccalis C-1013-b.
